Hydrogen sulfide biosynthesis in Ciceribacter ferrooxidans

Class: Sulfur metabolism. Proteins placed by automatic annotation (unreviewed entries).

Sub-pathway: sulfite from sulfate
Step 1 of 3: sulfate adenylyltransferase (EC 2.7.7.4). Genes: cysD (EUU22_09670, A0A4Q2T8S4)
  sulfate + ATP + H(+) = adenosine 5'-phosphosulfate + diphosphate [RHEA:18133]
